A KEGG organism pathway
Organism: Verticillium alfalfae (Eukaryotes > Fungi > Ascomycetes > Sordariomycetes)
Projected from a reference pathway through KEGG orthologs, so not all of it need apply to this organism.

Reaction sequence 1:
1. Tetrahydrofolate <=> 5,10-Methylenetetrahydrofolate. 5,10-Methylenetetrahydrofolate + Glycine + H2O <=> Tetrahydrofolate + L-Serine (R00945, EC 2.1.2.1). Catalysed by glycine hydroxymethyltransferase: VDBG_03593, VDBG_07049.
2. 5,10-Methylenetetrahydrofolate <=> 5,10-Methenyltetrahydrofolate. 5,10-Methylenetetrahydrofolate + NADP+ <=> 5,10-Methenyltetrahydrofolate + NADPH (R01220, EC 1.5.1.5). Catalysed by methylenetetrahydrofolate dehydrogenase (NADP+) / methenyltetrahydrofolate cyclohydrolase / formyltetrahydrofolate synthetase: VDBG_04290. Alternatively: 5,10-Methylenetetrahydrofolate + NAD+ <=> 5,10-Methenyltetrahydrofolate + NADH (R01218, EC 1.5.1.15). Catalysed by methylenetetrahydrofolate dehydrogenase (NAD+): VDBG_06118.
3. 5,10-Methenyltetrahydrofolate <=> 10-Formyltetrahydrofolate. 5,10-Methenyltetrahydrofolate + H2O <=> 10-Formyltetrahydrofolate + H+ (R01655, EC 3.5.4.9). Catalysed by methylenetetrahydrofolate dehydrogenase (NADP+) / methenyltetrahydrofolate cyclohydrolase / formyltetrahydrofolate synthetase: VDBG_04290.
4. 10-Formyltetrahydrofolate <=> Tetrahydrofolate. Tetrahydrofolate + Formate + ATP <=> ADP + Orthophosphate + 10-Formyltetrahydrofolate (R00943, EC 6.3.4.3). Catalysed by methylenetetrahydrofolate dehydrogenase (NADP+) / methenyltetrahydrofolate cyclohydrolase / formyltetrahydrofolate synthetase: VDBG_04290.

Reaction sequence 2 (genes listed for only part of it):
1. L-Methionine => S-Adenosyl-L-methionine. Orthophosphate + Diphosphate + S-Adenosyl-L-methionine <=> ATP + L-Methionine + H2O (R00177, EC 2.5.1.6). Catalysed by S-adenosylmethionine synthetase: VDBG_06114.
2. S-Adenosyl-L-methionine => S-Adenosyl-L-homocysteine. S-Adenosyl-L-methionine + DNA cytosine <=> S-Adenosyl-L-homocysteine + 5-Methylcytosine in DNA (R04858, EC 2.1.1.37). Catalysed by DNA (cytosine-5)-methyltransferase 1: VDBG_01766, VDBG_03598.
3. S-Adenosyl-L-homocysteine => L-Homocysteine. S-Adenosyl-L-homocysteine + H2O <=> Adenosine + L-Homocysteine (R00192, EC 3.13.2.1). Catalysed by adenosylhomocysteinase: VDBG_01432.
4. L-Serine + L-Homocysteine => L-Cystathionine. Reaction R01290. No gene is listed for this step.

Further reactions:
L-Cystathionine => L-Cysteine. L-Cystathionine + H2O <=> L-Cysteine + Ammonia + 2-Oxobutanoate (R01001, EC 4.4.1.1). Catalysed by cystathionine gamma-lyase: VDBG_06151.
Betaine aldehyde => Betaine. Betaine aldehyde + NAD+ + H2O <=> Betaine + NADH + 2 H+ (R02565, EC 1.2.1.8). Catalysed by betaine-aldehyde dehydrogenase: VDBG_07723.
Betaine aldehyde => Betaine. Betaine aldehyde + NADP+ + H2O <=> Betaine + NADPH + 2 H+ (R02566, EC 1.2.1.8). Catalysed by betaine-aldehyde dehydrogenase: VDBG_07723.
Tetrahydrofolate <=> 5,10-Methylenetetrahydrofolate. [Protein]-S8-aminomethyldihydrolipoyllysine + Tetrahydrofolate <=> Dihydrolipoylprotein + 5,10-Methylenetetrahydrofolate + Ammonia (R04125, EC 2.1.2.10). Catalysed by glycine cleavage system T protein (aminomethyltransferase): VDBG_04426.
5,10-Methylenetetrahydrofolate => 5-Methyltetrahydrofolate. 5-Methyltetrahydrofolate + NADP+ <=> 5,10-Methylenetetrahydrofolate + NADPH + H+ (R01224, EC 1.5.1.53). Catalysed by methylenetetrahydrofolate reductase (NADPH): VDBG_00123.
5,10-Methylenetetrahydrofolate <=> Dihydrofolate. dUMP + 5,10-Methylenetetrahydrofolate <=> Dihydrofolate + dTMP (R02101, EC 2.1.1.45). Catalysed by thymidylate synthase: VDBG_03491.
Dihydrofolate <=> Tetrahydrofolate. Tetrahydrofolate + NAD+ <=> Dihydrofolate + NADH + H+ (R00936, EC 1.5.1.3). Catalysed by dihydrofolate reductase: VDBG_08754.
Dihydrofolate <=> Tetrahydrofolate. Tetrahydrofolate + NADP+ <=> Dihydrofolate + NADPH + H+ (R00939, EC 1.5.1.3). Catalysed by dihydrofolate reductase: VDBG_08754.
5,10-Methenyltetrahydrofolate => Folinic acid. Folinic acid <=> 5,10-Methenyltetrahydrofolate + H2O (R02300, EC 2.1.2.10). Catalysed by glycine cleavage system T protein (aminomethyltransferase): VDBG_04426.
Folinic acid => 5,10-Methenyltetrahydrofolate. ATP + Folinic acid + H+ <=> ADP + Orthophosphate + 5,10-Methenyltetrahydrofolate (R02301, EC 6.3.3.2). Catalysed by 5-formyltetrahydrofolate cyclo-ligase: VDBG_00791.
10-Formyltetrahydrofolate => Tetrahydrofolate. 10-Formyltetrahydrofolate + H2O <=> Formate + Tetrahydrofolate (R00944, EC 3.5.1.10). Catalysed by formyltetrahydrofolate deformylase: VDBG_02510.
10-Formyltetrahydrofolate <=> Tetrahydrofolate. 10-Formyltetrahydrofolate + 1-(5'-Phosphoribosyl)-5-amino-4-imidazolecarboxamide <=> Tetrahydrofolate + 1-(5'-Phosphoribosyl)-5-formamido-4-imidazolecarboxamide (R04560, EC 2.1.2.3). Catalysed by phosphoribosylaminoimidazolecarboxamide formyltransferase / IMP cyclohydrolase: VDBG_04916.
L-Homocysteine => L-Methionine. S-Methyl-L-methionine + L-Homocysteine <=> 2 L-Methionine (R11063, EC 2.1.1.10). Catalysed by homocysteine S-methyltransferase: VDBG_02454.
Folate => Tetrahydrofolate. Tetrahydrofolate + 2 NAD+ <=> Folate + 2 NADH + 2 H+ (R00937, EC 1.5.1.3). Catalysed by dihydrofolate reductase: VDBG_08754.
Folate => Tetrahydrofolate. Tetrahydrofolate + 2 NADP+ <=> Folate + 2 NADPH + 2 H+ (R00940, EC 1.5.1.3). Catalysed by dihydrofolate reductase: VDBG_08754.
Folate <=> Dihydrofolate. Dihydrofolate + NAD+ <=> Folate + NADH + H+ (R02235, EC 1.5.1.3). Catalysed by dihydrofolate reductase: VDBG_08754.
Folate <=> Dihydrofolate. Dihydrofolate + NADP+ <=> Folate + NADPH + H+ (R02236, EC 1.5.1.3). Catalysed by dihydrofolate reductase: VDBG_08754.

Other genes on the map:
VDBG_02257: glycine dehydrogenase [K00281; EC 1.4.4.2]
VDBG_09693: dihydrolipoyl dehydrogenase [K00382; EC 1.8.1.4]
VDBG_06526: glycine cleavage system H protein [K02437]

This pathway is One carbon pool by folate - Verticillium alfalfae.
KEGG pathway val00670
Class: Metabolism > Metabolism of cofactors and vitamins

Modules complete in this genome:
C1-unit interconversion, eukaryotes (M00141)
Glycine cleavage system (M00621)
